Carbapenem biosynthesis - Modestobacter sp. L9-4
KEGG pathway mom00332
Organism: Modestobacter sp. L9-4 (Prokaryotes > Bacteria > Actinomycetota > Modestobacter)
Derived from the reference map by orthology, which does not show that the pathway is active here.
Only part of this genome's gene assignments is listed here.
Class: Metabolism > Biosynthesis of other secondary metabolites

Reactions
- L-Glutamate => L-Glutamyl 5-phosphate. ATP + L-Glutamate <=> ADP + L-Glutamyl 5-phosphate (R00239, EC 2.7.2.11). Catalysed by glutamate 5-kinase: proB (KUM42_17030).
